Organism: Oropetium thomaeum
Source: MapMan bin assignment (PLAZA 5.0)

Genes assigned to this bin (1):
- Ot_Chr10_g17035

MapMan bin: RNA biosynthesis > RNA polymerase II-dependent transcription > transcription co-activation > TFIId complex > component TAF14
Identifier: 15.3.4.2.9
Parent bin: RNA biosynthesis > RNA polymerase II-dependent transcription > transcription co-activation > TFIId complex
